# Predicted complex ARGLU1-NFKBIL1-RP9-SRRM2 and others
Organism: Homo sapiens
Complex Portal accession: CPX-24917

Components:
ZRANB2 (Zinc finger Ran-binding domain-containing protein 2, UniProt O95218)
SRSF11 (Serine/arginine-rich splicing factor 11, UniProt Q05519)
RP9 (Retinitis pigmentosa 9 protein, UniProt Q8TA86)
ARGLU1 (Arginine and glutamate-rich protein 1, UniProt Q9NWB6)
NFKBIL1 (NF-kappa-B inhibitor-like protein 1, UniProt Q9UBC1)
SRRM2 (Serine/arginine repetitive matrix protein 2, UniProt Q9UQ35)

hu.MAP: huMAP3_09438.1
Evidence: machine learning method evidence used in automatic assertion (ECO:0008004)